Organism: Selaginella moellendorffii
Source: MapMan bin assignment (PLAZA 5.0)

Genes assigned to this bin (1):
- SMO358G0723

MapMan bin: RNA processing > pre-mRNA splicing > U2-type-intron-specific major spliceosome > U4/U6 U5 small nuclear ribonucleoprotein particle (snRNP) > protein factor (snRNP27)
Identifier: 16.2.1.5.1
Parent bin: RNA processing > pre-mRNA splicing > U2-type-intron-specific major spliceosome > U4/U6 U5 small nuclear ribonucleoprotein particle (snRNP)
